Pyrimidine degradation in Halothermothrix orenii H 168

Genome GCF_000020485.1 (Clostridia); 4 of 7 orthologous groups present.

- RidA, Enamine deaminase RidA (COG0251; EC 3.5.99.10): HORE_RS10820 (WP_015923806.1, 125 aa)
  (1) 2-iminobutanoate + H2O = 2-oxobutanoate + NH4(+). (2) 2-iminopropanoate + H2O = pyruvate + NH4(+)
- NfnB, Malonic semialdehyde reductase (COG0778; EC 1.1.1.298): HORE_RS05860 (WP_012636056.1, 176 aa), HORE_RS08320 (WP_012636527.1, 188 aa), HORE_RS12700 (WP_012636256.1, 278 aa)
  3-hydroxypropanoate + NADP(+) = 3-oxopropanoate + NADPH + H(+)
- RutF, NADH-flavin reductase (COG1853; EC 1.5.1.42): HORE_RS05910 (WP_012636065.1, 168 aa)
  FMNH2 + NAD(+) = FMN + NADH + 2 H(+)
- UraA, Xanthine/uracil permease (COG2233): HORE_RS04925 (WP_012635878.1, 433 aa)
Not found in this genome: SsuD (COG2141), PncA (COG1335), YdfG (COG4221)
